MapMan bin: Nutrient uptake > nitrogen assimilation > systemic nitrogen signalling
Species: Glycine max
Database: MapMan bin assignment (PLAZA 5.0)
Identifier: 25.1.1
Parent bin: Nutrient uptake > nitrogen assimilation
Child terms with annotated genes: Nutrient uptake > nitrogen assimilation > systemic nitrogen signalling > signalling polypeptide (CEP) (25); Nutrient uptake > nitrogen assimilation > systemic nitrogen signalling > CEP-receptor kinase (CEPR) (3); Nutrient uptake > nitrogen assimilation > systemic nitrogen signalling > signalling polypeptide (CEPD) (4)

Nutrient uptake > nitrogen assimilation > systemic nitrogen signalling > signalling polypeptide (CEP) (25):
Glyma.01G152800 Glyma.01G184800 Glyma.01G185000 Glyma.05G083900 Glyma.05G084000 Glyma.09G218000 Glyma.11G057200 Glyma.11G057300 Glyma.11G057400 Glyma.16G108400 Glyma.16G108500 Glyma.16G108700 Glyma.17G176500 Glyma.17G176700 Glyma.17G176900 LOC100306207 LOC100306697 LOC100527693 LOC100820052 LOC102663577 LOC106796755 LOC106796786 LOC112997784 LOC112998403 LOC113001686

Nutrient uptake > nitrogen assimilation > systemic nitrogen signalling > CEP-receptor kinase (CEPR) (3):
LOC100785822 LOC100789704 LOC100808284

Nutrient uptake > nitrogen assimilation > systemic nitrogen signalling > signalling polypeptide (CEPD) (4):
- LOC100499748 (uncharacterized LOC100499748)
- LOC100500442 (uncharacterized LOC100500442)
- LOC100305984 (uncharacterized LOC100305984)
- LOC100527558 (uncharacterized LOC100527558)
